Organism: Brenneria goodwinii. Proteins placed by automatic annotation (unreviewed entries).

Member: glucosamine-1-phosphate N-acetyltransferase (EC 2.3.1.157); UDP-N-acetylglucosamine diphosphorylase (EC 2.7.7.23). Genes: glmU (BN1221_01511, A0A0G4JT66)
  alpha-D-glucosamine 1-phosphate + acetyl-CoA = N-acetyl-alpha-D-glucosamine 1-phosphate + CoA + H(+) [RHEA:13725]
  N-acetyl-alpha-D-glucosamine 1-phosphate + UTP + H(+) = UDP-N-acetyl-alpha-D-glucosamine + diphosphate [RHEA:13509]

Pathway: LPS lipid A biosynthesis (bacterial outer membrane biogenesis) in Brenneria goodwinii.
